Riboflavin biosynthesis in Mycolicibacterium chubuense

Class: Cofactor biosynthesis. Proteins placed by automatic annotation (unreviewed entries).

Sub-pathway: 2-hydroxy-3-oxobutyl phosphate from D-ribulose 5-phosphate
Step 1 of 1: 3,4-dihydroxy-2-butanone-4-phosphate synthase (EC 4.1.99.12); GTP cyclohydrolase II (EC 3.5.4.25). Genes: ribBA_2 (MCHUDSM44219_01798, A0A0J6WDV2)
  D-ribulose 5-phosphate = (2S)-2-hydroxy-3-oxobutyl phosphate + formate + H(+) [RHEA:18457]
  GTP + 4 H2O = 2,5-diamino-6-hydroxy-4-(5-phosphoribosylamino)-pyrimidine + formate + 2 phosphate + 3 H(+) [RHEA:23704]

Sub-pathway: 5-amino-6-(D-ribitylamino)uracil from GTP
Step 2 of 4: diaminohydroxyphosphoribosylaminopyrimidine deaminase (EC 3.5.4.26); 5-amino-6-(5-phosphoribosylamino)uracil reductase (EC 1.1.1.193). Genes: ribD_2 (MCHUDSM44219_01793, A0A0J6WDU8)
  2,5-diamino-6-hydroxy-4-(5-phosphoribosylamino)-pyrimidine + H2O + H(+) = 5-amino-6-(5-phospho-D-ribosylamino)uracil + NH4(+) [RHEA:21868]
  5-amino-6-(5-phospho-D-ribitylamino)uracil + NADP(+) = 5-amino-6-(5-phospho-D-ribosylamino)uracil + NADPH + H(+) [RHEA:17845]

Sub-pathway: riboflavin from 2-hydroxy-3-oxobutyl phosphate and 5-amino-6-(D-ribitylamino)uracil
Step 1 of 2: 6,7-dimethyl-8-ribityllumazine synthase (EC 2.5.1.78). Genes: ribH (MCHUDSM44219_01799, A0A0J6Z9Y6)
  (2S)-2-hydroxy-3-oxobutyl phosphate + 5-amino-6-(D-ribitylamino)uracil = 6,7-dimethyl-8-(1-D-ribityl)lumazine + phosphate + 2 H2O + H(+) [RHEA:26152]

Not placed at a step:
Other members. Genes: ribBA_1 (MCHUDSM44219_01260, A0A0J6WMG8)
